A KEGG organism pathway
Organism: Yersinia massiliensis (Prokaryotes > Bacteria > Enterobacteria > Yersinia)
Projected from a reference pathway through KEGG orthologs, so not all of it need apply to this organism.

Reaction sequence 1 (genes listed for only part of it):
1) D-Glyceraldehyde 3-phosphate + Pyruvate <=> 1-Deoxy-D-xylulose 5-phosphate. Pyruvate + D-Glyceraldehyde 3-phosphate <=> 1-Deoxy-D-xylulose 5-phosphate + CO2 (R05636, EC 2.2.1.7). Catalysed by 1-deoxy-D-xylulose-5-phosphate synthase: DA391_17025.
2) 1-Deoxy-D-xylulose 5-phosphate => 2-C-Methyl-D-erythritol 4-phosphate. 2-C-Methyl-D-erythritol 4-phosphate + NADP+ <=> 1-Deoxy-D-xylulose 5-phosphate + NADPH + H+ (R05688, EC 1.1.1.267). Catalysed by 1-deoxy-D-xylulose-5-phosphate reductoisomerase: DA391_04865.
3) 2-C-Methyl-D-erythritol 4-phosphate => 4-(Cytidine 5'-diphospho)-2-C-methyl-D-erythritol. 2-C-Methyl-D-erythritol 4-phosphate + CTP <=> 4-(Cytidine 5'-diphospho)-2-C-methyl-D-erythritol + Diphosphate (R05633, EC 2.7.7.60). Catalysed by 2-C-methyl-D-erythritol 4-phosphate cytidylyltransferase: DA391_18200.
4) 4-(Cytidine 5'-diphospho)-2-C-methyl-D-erythritol => 2-Phospho-4-(cytidine 5'-diphospho)-2-C-methyl-D-erythritol. 4-(Cytidine 5'-diphospho)-2-C-methyl-D-erythritol + ATP <=> 2-Phospho-4-(cytidine 5'-diphospho)-2-C-methyl-D-erythritol + ADP (R05634, EC 2.7.1.148). Catalysed by 4-diphosphocytidyl-2-C-methyl-D-erythritol kinase: DA391_12380.
5) 2-Phospho-4-(cytidine 5'-diphospho)-2-C-methyl-D-erythritol => 2-C-Methyl-D-erythritol 2,4-cyclodiphosphate. 2-Phospho-4-(cytidine 5'-diphospho)-2-C-methyl-D-erythritol <=> 2-C-Methyl-D-erythritol 2,4-cyclodiphosphate + CMP (R05637, EC 4.6.1.12). Catalysed by 2-C-methyl-D-erythritol 2,4-cyclodiphosphate synthase: DA391_18195.
6) 2-C-Methyl-D-erythritol 2,4-cyclodiphosphate => 1-Hydroxy-2-methyl-2-butenyl 4-diphosphate. 2-C-Methyl-D-erythritol 2,4-cyclodiphosphate + 2 Reduced ferredoxin <=> 1-Hydroxy-2-methyl-2-butenyl 4-diphosphate + H2O + 2 Oxidized ferredoxin (R08689, EC 1.17.7.1). Catalysed by (E)-4-hydroxy-3-methylbut-2-enyl-diphosphate synthase: DA391_05765. Alternatively: 1-Hydroxy-2-methyl-2-butenyl 4-diphosphate + H2O + Oxidized flavodoxin <=> 2-C-Methyl-D-erythritol 2,4-cyclodiphosphate + Reduced flavodoxin (R10859, EC 1.17.7.3). Catalysed by (E)-4-hydroxy-3-methylbut-2-enyl-diphosphate synthase: DA391_05765.
7) 1-Hydroxy-2-methyl-2-butenyl 4-diphosphate => Isopentenyl diphosphate. 1-Hydroxy-2-methyl-2-butenyl 4-diphosphate + 2 Reduced ferredoxin + 2 H+ <=> Isopentenyl diphosphate + 2 Oxidized ferredoxin + H2O (R05884, EC 1.17.7.4). Catalysed by 4-hydroxy-3-methylbut-2-en-1-yl diphosphate reductase: DA391_18940.
8) Isopentenyl diphosphate <=> Dimethylallyl diphosphate. Reaction R01123. No gene is listed for this step.

Reaction sequence 2 (genes listed for only part of it):
1) Dimethylallyl diphosphate + Isopentenyl diphosphate => Geranyl diphosphate. Dimethylallyl diphosphate + Isopentenyl diphosphate <=> Diphosphate + Geranyl diphosphate (R01658, EC 2.5.1.1). Catalysed by farnesyl diphosphate synthase: DA391_17020.
2) Geranyl diphosphate + Isopentenyl diphosphate => trans,trans-Farnesyl diphosphate. Geranyl diphosphate + Isopentenyl diphosphate <=> Diphosphate + trans,trans-Farnesyl diphosphate (R02003, EC 2.5.1.10). Catalysed by farnesyl diphosphate synthase: DA391_17020.
3) trans,trans-Farnesyl diphosphate + Isopentenyl diphosphate => Geranylgeranyl diphosphate. Reaction R02061. No gene is listed for this step.

Further reactions:
trans-Anhydromevalonate 5-phosphate => Isopentenyl phosphate. trans-Anhydromevalonate 5-phosphate <=> Isopentenyl phosphate + CO2 (R12895, EC 4.1.1.126). Catalysed by flavin prenyltransferase: DA391_07130.
1-Hydroxy-2-methyl-2-butenyl 4-diphosphate => Dimethylallyl diphosphate. Dimethylallyl diphosphate + 2 Oxidized ferredoxin + H2O <=> 1-Hydroxy-2-methyl-2-butenyl 4-diphosphate + 2 Reduced ferredoxin + 2 H+ (R08210, EC 1.17.7.4). Catalysed by 4-hydroxy-3-methylbut-2-en-1-yl diphosphate reductase: DA391_18940.
trans,trans-Farnesyl diphosphate => di-trans,poly-cis-Undecaprenyl diphosphate. trans,trans-Farnesyl diphosphate + 8 Isopentenyl diphosphate <=> di-trans,poly-cis-Undecaprenyl diphosphate + 8 Diphosphate (R06447, EC 2.5.1.31). Catalysed by undecaprenyl diphosphate synthase: DA391_04870.
trans,trans-Farnesyl diphosphate => all-trans-Octaprenyl diphosphate. trans,trans-Farnesyl diphosphate + 5 Isopentenyl diphosphate <=> all-trans-Octaprenyl diphosphate + 5 Diphosphate (R09248, EC 2.5.1.90). Catalysed by octaprenyl-diphosphate synthase: DA391_19920.

Name of this pathway: Terpenoid backbone biosynthesis - Yersinia massiliensis
KEGG pathway yma00900
Class: Metabolism > Metabolism of terpenoids and polyketides

Terpenoids, also known as isoprenoids, are a large class of natural products consisting of isoprene (C5) units. There are two biosynthetic pathways, the mevalonate pathway and the non-mevalonate pathway or the MEP/DOXP pathway, for the terpenoid building blocks: isopentenyl diphosphate (IPP) and dimethylallyl diphosphate (DMAPP). The action of prenyltransferases then generates higher-order building blocks: geranyl diphosphate (GPP), farsenyl diphosphate (FPP), and geranylgeranyl diphosphate (GGPP), which are the precursors of monoterpenoids (C10), sesquiterpenoids (C15), and diterpenoids (C20), respectively. Condensation of these building blocks gives rise to the precursors of sterols (C30) and carotenoids (C40). The MEP/DOXP pathway is absent in higher animals and fungi, but in green plants the MEP/DOXP and mevalonate pathways co-exist in separate cellular compartments. The MEP/DOXP pathway, operating in the plastids, is responsible for the formation of essential oil monoterpenes and linalyl acetate, some sesquiterpenes, diterpenes, and carotenoids and phytol. The mevalonate pathway, operating in the cytosol, gives rise to triterpenes, sterols, and most sesquiterpenes.
